MapMan bin: Cytoskeleton organisation > microtubular network > Kinesin microtubule-based motor protein activities > motor protein (Kinesin-1)
Species: Solanum lycopersicum
Database: MapMan bin assignment (PLAZA 5.0)
Identifier: 20.1.3.1
Parent bin: Cytoskeleton organisation > microtubular network > Kinesin microtubule-based motor protein activities

Genes assigned to this bin (1):
- Solyc01g098670.3
